GMP biosynthesis in Folsomia candida

Class: Purine metabolism. Proteins placed by automatic annotation (unreviewed entries).

Member: glycylpeptide N-tetradecanoyltransferase (EC 2.3.1.97). Genes: Fcan01_07976 (A0A226EKK9)
  N-terminal glycyl-[protein] + tetradecanoyl-CoA = N-tetradecanoylglycyl-[protein] + CoA + H(+) [RHEA:15521]
